Pathway: Fatty acid biosynthesis - Bacteroides pectinophilus
KEGG pathway bpen00061
Organism: Bacteroides pectinophilus (Prokaryotes > Bacteria > Clostridia > unclassified Eubacteriales)
Projected from a reference pathway through KEGG orthologs, so not all of it need apply to this organism.
Class: Metabolism > Lipid metabolism

## Fatty acid biosynthesis, elongation (module M00083, complete in this genome)
1) Acetyl-[acyl-carrier protein] + Malonyl-[acyl-carrier protein] => Acetoacetyl-[acp]. Acetyl-[acyl-carrier protein] + Malonyl-[acyl-carrier protein] <=> Acetoacetyl-[acp] + CO2 + Acyl-carrier protein (R04355, EC 2.3.1.179). Catalysed by 3-oxoacyl-[acyl-carrier-protein] synthase II: fabF (NQ488_06470).
2) Acetoacetyl-[acp] <=> (3R)-3-Hydroxybutanoyl-[acyl-carrier protein]. (3R)-3-Hydroxybutanoyl-[acyl-carrier protein] + NADP+ <=> Acetoacetyl-[acp] + NADPH + H+ (R04533, EC 1.1.1.100). Catalysed by 3-oxoacyl-[acyl-carrier protein] reductase: fabG (NQ488_06465), fabG (NQ488_12310).
3) (3R)-3-Hydroxybutanoyl-[acyl-carrier protein] <=> But-2-enoyl-[acyl-carrier protein]. (3R)-3-Hydroxybutanoyl-[acyl-carrier protein] <=> But-2-enoyl-[acyl-carrier protein] + H2O (R04428, EC 4.2.1.59). Catalysed by 3-hydroxyacyl-[acyl-carrier-protein] dehydratase: fabZ (NQ488_06480).
4) But-2-enoyl-[acyl-carrier protein] <=> Butyryl-[acp]. Butyryl-[acp] + NAD+ <=> But-2-enoyl-[acyl-carrier protein] + NADH + H+ (R04429, EC 1.3.1.9). Catalysed by enoyl-[acyl-carrier protein] reductase II: fabK (NQ488_06455).
5) Butyryl-[acp] + Malonyl-[acyl-carrier protein] => 3-Oxohexanoyl-[acp]. Butyryl-[acp] + Malonyl-[acyl-carrier protein] <=> 3-Oxohexanoyl-[acp] + CO2 + Acyl-carrier protein (R04952, EC 2.3.1.179). Catalysed by 3-oxoacyl-[acyl-carrier-protein] synthase II: fabF.
6) 3-Oxohexanoyl-[acp] <=> (3R)-3-Hydroxyhexanoyl-[acyl-carrier protein]. (3R)-3-Hydroxyhexanoyl-[acyl-carrier protein] + NADP+ <=> 3-Oxohexanoyl-[acp] + NADPH + H+ (R04953, EC 1.1.1.100). Catalysed by 3-oxoacyl-[acyl-carrier protein] reductase: fabG.
7) (3R)-3-Hydroxyhexanoyl-[acyl-carrier protein] <=> trans-Hex-2-enoyl-[acp]. (3R)-3-Hydroxyhexanoyl-[acyl-carrier protein] <=> trans-Hex-2-enoyl-[acp] + H2O (R04954, EC 4.2.1.59). Catalysed by 3-hydroxyacyl-[acyl-carrier-protein] dehydratase: fabZ.
8) trans-Hex-2-enoyl-[acp] <=> Hexanoyl-[acp]. Hexanoyl-[acp] + NAD+ <=> trans-Hex-2-enoyl-[acp] + NADH + H+ (R04955, EC 1.3.1.9). Catalysed by enoyl-[acyl-carrier protein] reductase II: fabK.
9) Hexanoyl-[acp] + Malonyl-[acyl-carrier protein] => 3-Oxooctanoyl-[acp]. Hexanoyl-[acp] + Malonyl-[acyl-carrier protein] <=> 3-Oxooctanoyl-[acp] + CO2 + Acyl-carrier protein (R04957, EC 2.3.1.179). Catalysed by 3-oxoacyl-[acyl-carrier-protein] synthase II: fabF.
10) 3-Oxooctanoyl-[acp] <=> (3R)-3-Hydroxyoctanoyl-[acyl-carrier protein]. (3R)-3-Hydroxyoctanoyl-[acyl-carrier protein] + NADP+ <=> 3-Oxooctanoyl-[acp] + NADPH + H+ (R04536, EC 1.1.1.100). Catalysed by 3-oxoacyl-[acyl-carrier protein] reductase: fabG.
11) (3R)-3-Hydroxyoctanoyl-[acyl-carrier protein] <=> trans-Oct-2-enoyl-[acp]. (3R)-3-Hydroxyoctanoyl-[acyl-carrier protein] <=> trans-Oct-2-enoyl-[acp] + H2O (R04537, EC 4.2.1.59). Catalysed by 3-hydroxyacyl-[acyl-carrier-protein] dehydratase: fabZ.
12) trans-Oct-2-enoyl-[acp] <=> Octanoyl-[acp]. Octanoyl-[acp] + NAD+ <=> trans-Oct-2-enoyl-[acp] + NADH + H+ (R04958, EC 1.3.1.9). Catalysed by enoyl-[acyl-carrier protein] reductase II: fabK.
13) Octanoyl-[acp] + Malonyl-[acyl-carrier protein] => 3-Oxodecanoyl-[acp]. Octanoyl-[acp] + Malonyl-[acyl-carrier protein] <=> 3-Oxodecanoyl-[acp] + CO2 + Acyl-carrier protein (R04960, EC 2.3.1.179). Catalysed by 3-oxoacyl-[acyl-carrier-protein] synthase II: fabF.
14) 3-Oxodecanoyl-[acp] <=> (3R)-3-Hydroxydecanoyl-[acyl-carrier protein]. (3R)-3-Hydroxydecanoyl-[acyl-carrier protein] + NADP+ <=> 3-Oxodecanoyl-[acp] + NADPH (R04534, EC 1.1.1.100). Catalysed by 3-oxoacyl-[acyl-carrier protein] reductase: fabG.
15) (3R)-3-Hydroxydecanoyl-[acyl-carrier protein] <=> trans-Dec-2-enoyl-[acp]. (3R)-3-Hydroxydecanoyl-[acyl-carrier protein] <=> trans-Dec-2-enoyl-[acp] + H2O (R04535, EC 4.2.1.59). Catalysed by 3-hydroxyacyl-[acyl-carrier-protein] dehydratase: fabZ.
16) trans-Dec-2-enoyl-[acp] <=> Decanoyl-[acp]. Decanoyl-[acp] + NAD+ <=> trans-Dec-2-enoyl-[acp] + NADH + H+ (R04961, EC 1.3.1.9). Catalysed by enoyl-[acyl-carrier protein] reductase II: fabK.
17) Decanoyl-[acp] + Malonyl-[acyl-carrier protein] => 3-Oxododecanoyl-[acp]. Decanoyl-[acp] + Malonyl-[acyl-carrier protein] <=> 3-Oxododecanoyl-[acp] + CO2 + Acyl-carrier protein (R04963, EC 2.3.1.179). Catalysed by 3-oxoacyl-[acyl-carrier-protein] synthase II: fabF.
18) 3-Oxododecanoyl-[acp] <=> (3R)-3-Hydroxydodecanoyl-[acyl-carrier protein]. (3R)-3-Hydroxydodecanoyl-[acyl-carrier protein] + NADP+ <=> 3-Oxododecanoyl-[acp] + NADPH + H+ (R04964, EC 1.1.1.100). Catalysed by 3-oxoacyl-[acyl-carrier protein] reductase: fabG.
19) (3R)-3-Hydroxydodecanoyl-[acyl-carrier protein] <=> trans-Dodec-2-enoyl-[acp]. (3R)-3-Hydroxydodecanoyl-[acyl-carrier protein] <=> trans-Dodec-2-enoyl-[acp] + H2O (R04965, EC 4.2.1.59). Catalysed by 3-hydroxyacyl-[acyl-carrier-protein] dehydratase: fabZ.
20) trans-Dodec-2-enoyl-[acp] <=> Dodecanoyl-[acyl-carrier protein]. Dodecanoyl-[acyl-carrier protein] + NAD+ <=> trans-Dodec-2-enoyl-[acp] + NADH + H+ (R04724, EC 1.3.1.9). Catalysed by enoyl-[acyl-carrier protein] reductase II: fabK.
21) Dodecanoyl-[acyl-carrier protein] + Malonyl-[acyl-carrier protein] => 3-Oxotetradecanoyl-[acp]. Dodecanoyl-[acyl-carrier protein] + Malonyl-[acyl-carrier protein] <=> 3-Oxotetradecanoyl-[acp] + CO2 + Acyl-carrier protein (R04726, EC 2.3.1.179). Catalysed by 3-oxoacyl-[acyl-carrier-protein] synthase II: fabF.
22) 3-Oxotetradecanoyl-[acp] <=> (3R)-3-Hydroxytetradecanoyl-[acyl-carrier protein]. (3R)-3-Hydroxytetradecanoyl-[acyl-carrier protein] + NADP+ <=> 3-Oxotetradecanoyl-[acp] + NADPH + H+ (R04566, EC 1.1.1.100). Catalysed by 3-oxoacyl-[acyl-carrier protein] reductase: fabG.
23) (3R)-3-Hydroxytetradecanoyl-[acyl-carrier protein] <=> trans-Tetradec-2-enoyl-[acp]. (3R)-3-Hydroxytetradecanoyl-[acyl-carrier protein] <=> trans-Tetradec-2-enoyl-[acp] + H2O (R04568, EC 4.2.1.59). Catalysed by 3-hydroxyacyl-[acyl-carrier-protein] dehydratase: fabZ.
24) trans-Tetradec-2-enoyl-[acp] <=> Tetradecanoyl-[acp]. Tetradecanoyl-[acp] + NAD+ <=> trans-Tetradec-2-enoyl-[acp] + NADH + H+ (R04966, EC 1.3.1.9). Catalysed by enoyl-[acyl-carrier protein] reductase II: fabK.
25) Tetradecanoyl-[acp] + Malonyl-[acyl-carrier protein] => 3-Oxohexadecanoyl-[acp]. Tetradecanoyl-[acp] + Malonyl-[acyl-carrier protein] <=> 3-Oxohexadecanoyl-[acp] + CO2 + Acyl-carrier protein (R04968, EC 2.3.1.179). Catalysed by 3-oxoacyl-[acyl-carrier-protein] synthase II: fabF.
26) 3-Oxohexadecanoyl-[acp] <=> (3R)-3-Hydroxypalmitoyl-[acyl-carrier protein]. (3R)-3-Hydroxypalmitoyl-[acyl-carrier protein] + NADP+ <=> 3-Oxohexadecanoyl-[acp] + NADPH + H+ (R04543, EC 1.1.1.100). Catalysed by 3-oxoacyl-[acyl-carrier protein] reductase: fabG.
27) (3R)-3-Hydroxypalmitoyl-[acyl-carrier protein] <=> trans-Hexadec-2-enoyl-[acp]. (3R)-3-Hydroxypalmitoyl-[acyl-carrier protein] <=> trans-Hexadec-2-enoyl-[acp] + H2O (R04544, EC 4.2.1.59). Catalysed by 3-hydroxyacyl-[acyl-carrier-protein] dehydratase: fabZ.
28) trans-Hexadec-2-enoyl-[acp] <=> Hexadecanoyl-[acp]. Hexadecanoyl-[acp] + NAD+ <=> trans-Hexadec-2-enoyl-[acp] + NADH + H+ (R04969, EC 1.3.1.9). Catalysed by enoyl-[acyl-carrier protein] reductase II: fabK.

## Fatty acid biosynthesis, initiation (module M00082, partly present)
1) Acetyl-CoA <=> Malonyl-CoA. ATP + Acetyl-CoA + HCO3- <=> ADP + Orthophosphate + Malonyl-CoA (R00742, EC 6.4.1.2). Catalysed by acetyl-CoA carboxylase, biotin carboxylase subunit: NQ488_06485; acetyl-CoA carboxylase biotin carboxyl carrier protein: accB (NQ488_06475).
2) Malonyl-CoA => Malonyl-[acyl-carrier protein]. Malonyl-CoA + Acyl-carrier protein <=> CoA + Malonyl-[acyl-carrier protein] (R01626, EC 2.3.1.39). Catalysed by [acyl-carrier-protein] S-malonyltransferase: fabD (NQ488_06460).
3) From the substrate of step 1: Acetyl-CoA => Acetyl-[acyl-carrier protein]. Reaction R01624. No gene is listed for this step.
4) Acetyl-[acyl-carrier protein] + Malonyl-[acyl-carrier protein] => Acetoacetyl-[acp]. Reaction R04355 (fabF), as in step 1 of module M00083.
  Alternative to steps 3-4: Acetyl-CoA + Malonyl-[acyl-carrier protein] => Acetoacetyl-[acp]. Acetyl-CoA + Malonyl-[acyl-carrier protein] <=> Acetoacetyl-[acp] + CoA + CO2 (R10707, EC 2.3.1.180). Catalysed by 3-oxoacyl-[acyl-carrier-protein] synthase III: NQ488_06445.

## Further reactions
  Hexadecanoic acid => Palmitoyl-CoA. ATP + Hexadecanoic acid + CoA <=> AMP + Palmitoyl-CoA + Diphosphate (R01280, EC 6.2.1.3). Catalysed by long-chain-fatty-acid---CoA ligase: NQ488_06760.
  Acyl-[acyl-carrier protein] + Malonyl-[acyl-carrier protein] => 3-Oxoacyl-[acyl-carrier protein]. Acyl-[acyl-carrier protein] + Malonyl-[acyl-carrier protein] <=> 3-Oxoacyl-[acyl-carrier protein] + CO2 + Acyl-carrier protein (R02768, EC 2.3.1.179). Catalysed by 3-oxoacyl-[acyl-carrier-protein] synthase II: fabF.
  3-Oxoacyl-[acyl-carrier protein] <=> (3R)-3-Hydroxyacyl-[acyl-carrier protein]. (3R)-3-Hydroxyacyl-[acyl-carrier protein] + NADP+ <=> 3-Oxoacyl-[acyl-carrier protein] + NADPH + H+ (R02767, EC 1.1.1.100). Catalysed by 3-oxoacyl-[acyl-carrier protein] reductase: fabG.
  (3R)-3-Hydroxyacyl-[acyl-carrier protein] <=> trans-2,3-Dehydroacyl-[acyl-carrier protein]. (3R)-3-Hydroxyacyl-[acyl-carrier protein] <=> trans-2,3-Dehydroacyl-[acyl-carrier protein] + H2O (R10208, EC 4.2.1.59). Catalysed by 3-hydroxyacyl-[acyl-carrier-protein] dehydratase: fabZ.
  trans-2,3-Dehydroacyl-[acyl-carrier protein] <=> Acyl-[acyl-carrier protein]. Acyl-[acyl-carrier protein] + NAD+ <=> trans-2,3-Dehydroacyl-[acyl-carrier protein] + NADH + H+ (R01403, EC 1.3.1.9). Catalysed by enoyl-[acyl-carrier protein] reductase II: fabK.
  Hexadecanoyl-[acp] + Malonyl-[acyl-carrier protein] => 3-Oxostearoyl-[acp]. Hexadecanoyl-[acp] + Malonyl-[acyl-carrier protein] <=> 3-Oxostearoyl-[acp] + Acyl-carrier protein + CO2 (R07762, EC 2.3.1.179). Catalysed by 3-oxoacyl-[acyl-carrier-protein] synthase II: fabF.
  3-Oxostearoyl-[acp] <=> (3R)-3-Hydroxyoctadecanoyl-[acyl-carrier protein]. 3-Oxostearoyl-[acp] + NADPH + H+ <=> (3R)-3-Hydroxyoctadecanoyl-[acyl-carrier protein] + NADP+ (R07763, EC 1.1.1.100). Catalysed by 3-oxoacyl-[acyl-carrier protein] reductase: fabG.
  (3R)-3-Hydroxyoctadecanoyl-[acyl-carrier protein] <=> (2E)-Octadecenoyl-[acp]. (3R)-3-Hydroxyoctadecanoyl-[acyl-carrier protein] <=> (2E)-Octadecenoyl-[acp] + H2O (R07764, EC 2.3.1.-, 4.2.1.-). Catalysed by 3-hydroxyacyl-[acyl-carrier-protein] dehydratase: fabZ.
  (2E)-Octadecenoyl-[acp] <=> Octadecanoyl-[acyl-carrier protein]. (2E)-Octadecenoyl-[acp] + NADH + H+ <=> Octadecanoyl-[acyl-carrier protein] + NAD+ (R07765, EC 1.3.1.9). Catalysed by enoyl-[acyl-carrier protein] reductase II: fabK.
  Long-chain fatty acid => Long-chain acyl-CoA. ATP + Long-chain fatty acid + CoA <=> AMP + Diphosphate + Long-chain acyl-CoA (R00390, EC 6.2.1.3). Catalysed by long-chain-fatty-acid---CoA ligase: NQ488_06760.

## Other genes on the map
  NQ488_03980: acyl carrier protein [K02078]
  NQ488_03995: phosphopantetheine-binding protein [K02078]
  acpP (NQ488_06450): acyl carrier protein [K02078]
  acpP (NQ488_07460): acyl carrier protein [K02078]

## Modules complete in this genome
  beta-Oxidation, acyl-CoA synthesis (M00086)
  Fatty acid biosynthesis, elongation (M00083)
